A KEGG organism pathway
Organism: Kaistella flava (ex Peng et al. 2021) (Prokaryotes > Bacteria > Bacteroidota > Kaistella)
Derived from the reference map by orthology, which does not show that the pathway is active here.

## Reaction sequence 1
(1) Acetyl-CoA + Oxaloacetate <=> Citrate. Citrate + CoA <=> Acetyl-CoA + H2O + Oxaloacetate (R00351, EC 2.3.3.1). Catalysed by citrate synthase: Q73A0000_14415.
(2) Citrate <=> cis-Aconitate. Citrate <=> cis-Aconitate + H2O (R01325, EC 4.2.1.3). Catalysed by aconitate hydratase: acnA (Q73A0000_04080), Q73A0000_13520.
(3) cis-Aconitate <=> Isocitrate. Isocitrate <=> cis-Aconitate + H2O (R01900, EC 4.2.1.3). Catalysed by aconitate hydratase: acnA, Q73A0000_13520.
(4) Isocitrate => Glyoxylate. Isocitrate <=> Succinate + Glyoxylate (R00479, EC 4.1.3.1). Catalysed by isocitrate/methylisocitrate lyase: aceA (Q73A0000_00370).
(5) Acetyl-CoA + Glyoxylate <=> (S)-Malate. (S)-Malate + CoA <=> Acetyl-CoA + H2O + Glyoxylate (R00472, EC 2.3.3.9). Catalysed by malate synthase: aceB (Q73A0000_00365).
(6) (S)-Malate <=> Oxaloacetate. (S)-Malate + NAD+ <=> Oxaloacetate + NADH + H+ (R00342, EC 1.1.1.37). Catalysed by malate dehydrogenase: Q73A0000_15450.

## Reaction sequence 2 (genes listed for only part of it)
(1) Propanoyl-CoA => (S)-Methylmalonyl-CoA. Reaction R01859. No gene is listed for this step.
(2) (S)-Methylmalonyl-CoA => (R)-Methylmalonyl-CoA. (R)-Methylmalonyl-CoA <=> (S)-Methylmalonyl-CoA (R02765, EC 5.1.99.1). Catalysed by methylmalonyl-CoA/ethylmalonyl-CoA epimerase: mce (Q73A0000_01025).
(3) (R)-Methylmalonyl-CoA <=> Succinyl-CoA (R00833, EC 5.4.99.2). Catalysed by methylmalonyl-CoA mutase: scpA (Q73A0000_12980), Q73A0000_04560.

## Further reactions
  Acetyl-CoA => Acetoacetyl-CoA. 2 Acetyl-CoA <=> CoA + Acetoacetyl-CoA (R00238, EC 2.3.1.9). Catalysed by acetyl-CoA C-acetyltransferase: Q73A0000_04500.
  (2S)-Ethylmalonyl-CoA <=> (2R)-Ethylmalonyl-CoA (R09979, EC 5.1.99.1). Catalysed by methylmalonyl-CoA/ethylmalonyl-CoA epimerase: mce.
  Hydrogen peroxide => Oxygen. 2 Hydrogen peroxide <=> Oxygen + 2 H2O (R00009, EC 1.11.1.6). Catalysed by catalase: Q73A0000_08320, Q73A0000_13560, Q73A0000_15510.
  Glycine => L-Serine. 5,10-Methylenetetrahydrofolate + Glycine + H2O <=> Tetrahydrofolate + L-Serine (R00945, EC 2.1.2.1). Catalysed by glycine hydroxymethyltransferase: Q73A0000_09790.
  Hydroxypyruvate => D-Glycerate. D-Glycerate + NAD+ <=> Hydroxypyruvate + NADH + H+ (R01388, EC 1.1.1.26). Catalysed by glyoxylate reductase: Q73A0000_02820.
  Glycine => Ammonia. Glycine + Tetrahydrofolate + NAD+ <=> 5,10-Methylenetetrahydrofolate + Ammonia + CO2 + NADH + H+ (R01221, EC 1.4.1.27). Catalysed by glycine cleavage system P protein (glycine dehydrogenase): gcvP (Q73A0000_07565); dihydrolipoyl dehydrogenase: lpdA (Q73A0000_01710), lpdA (Q73A0000_04135); glycine cleavage system T protein (aminomethyltransferase): gcvT (Q73A0000_16625); glycine cleavage system H protein: gcvH (Q73A0000_15560).
  Glycolate <=> Glyoxylate. Glycolate + NAD+ <=> Glyoxylate + NADH + H+ (R00717, EC 1.1.1.26). Catalysed by glyoxylate reductase: Q73A0000_02820.
  L-Glutamate => L-Glutamine. ATP + L-Glutamate + Ammonia <=> ADP + Orthophosphate + L-Glutamine (R00253, EC 6.3.1.2). Catalysed by glutamine synthetase: Q73A0000_12195.
  Acetate => Acetyl-CoA. ATP + Acetate + CoA <=> AMP + Diphosphate + Acetyl-CoA (R00235, EC 6.2.1.1). Catalysed by acetyl-CoA synthetase: acs (Q73A0000_01490).
  4-Hydroxy-2-oxoglutarate <=> Pyruvate + Glyoxylate (R00470, EC 4.1.3.42). Catalysed by 2-dehydro-3-deoxyphosphogluconate aldolase / (4S)-4-hydroxy-2-oxoglutarate aldolase: Q73A0000_08545, Q73A0000_08690.

## Compounds on the reference map, across all species
Oxygen; CO2; Ammonia; Pyruvate; Acetyl-CoA; L-Glutamate; 2-Oxoglutarate; Hydrogen peroxide; Acetate; Oxaloacetate; Glycine; Succinate; Glyoxylate; Formate; L-Glutamine; L-Serine; Succinyl-CoA; Propanoyl-CoA; Glycerone phosphate; Butanoyl-CoA; (S)-Malate; Citrate; Glycolate; Hydroxypyruvate; 3-Phospho-D-glycerate; Oxalate; D-Glycerate; Glycolaldehyde; Isocitrate; Oxalyl-CoA; Acetoacetyl-CoA; cis-Aconitate; meso-Tartaric acid; 2-Phospho-D-glycerate; (S)-Methylmalonyl-CoA; Formyl-CoA; Crotonoyl-CoA; Pentanoyl-CoA; (R,R)-Tartaric acid; Dihydroxyfumarate; 2-Phosphoglycolate; 4-Hydroxy-2-oxoglutarate; 2-Hydroxy-3-oxopropanoate; D-Ribulose 1,5-bisphosphate; (R)-Methylmalonyl-CoA; Ethylene glycol; Mesaconate; 3-Ethylmalate; 3-Oxalomalate; 3-Propylmalate; Formyl phosphate; 2-Hydroxy-3-oxoadipate; 2-Hydroxy-3-oxosuccinate; trans-2,3-Epoxysuccinate; (R)-3-Hydroxybutanoyl-CoA; L-threo-3-Methylaspartate; L-Malyl-CoA; L-erythro-3-Methylmalyl-CoA; 2-Methylfumaryl-CoA; N-Formylderivatives; (2S)-Ethylmalonyl-CoA; (2S)-Methylsuccinyl-CoA; (2R)-Ethylmalonyl-CoA; D-Ribulose 1-phosphate

This pathway is Glyoxylate and dicarboxylate metabolism - Kaistella flava (ex Peng et al. 2021).
KEGG pathway kfa00630
Class: Metabolism > Carbohydrate metabolism

## Modules complete in this genome
  Glyoxylate cycle (M00012)
  Glycine cleavage system (M00621)

## Related pathways
  Glycolysis / Gluconeogenesis; Citrate cycle (TCA cycle); Pentose phosphate pathway; Ascorbate and aldarate metabolism; Fatty acid degradation; Purine metabolism; Alanine, aspartate and glutamate metabolism; Glycine, serine and threonine metabolism; Pyruvate metabolism; Carbon fixation by Calvin cycle; Vitamin B6 metabolism; Nitrogen metabolism
